Organism: Nocardia terpenica. Proteins placed by automatic annotation (unreviewed entries).

Member: 3-hydroxyacyl-CoA dehydrogenase (EC 1.1.1.35). Genes: AWN90_12145 (A0A164HK83)
  a (3S)-3-hydroxyacyl-CoA + NAD(+) = a 3-oxoacyl-CoA + NADH + H(+) [RHEA:22432]
Other members. Genes: AWN90_12740 (A0A164HPE3), AWN90_18100 (A0A164PAB8)

Pathway: fatty acid beta-oxidation (lipid metabolism) in Nocardia terpenica.
